Path2Models BMID000000140564: Limonene and pinene degradation
Organism: Phytophthora infestans (strain T30-4)
1 reaction and 1 gene.
The model assigns no subsystems; reactions are grouped by the KEGG pathway of their KEGG reaction, so a group may be only a fragment of its pathway. Arrows are two-way because the pipeline did not curate directions.

1. Aldehyde:NAD+ oxidoreductase (MNXR4546_i), EC 1.2.1.3
   H2O + perillyl aldehyde + NAD(+) <=> 2 H(+) + NADH(2-) + perillate  (intracellular)
   Genes: PITG_10940